UDP-alpha-D-xylose biosynthesis in Serendipita indica DSM 11827

Class: Nucleotide-sugar biosynthesis. Proteins placed by automatic annotation (unreviewed entries).

Sub-pathway: UDP-alpha-D-xylose from UDP-alpha-D-glucuronate
Step 1 of 1: UDP-glucuronate decarboxylase (EC 4.1.1.35). Genes: PIIN_05177 (G4TIU4)
  UDP-alpha-D-glucuronate + H(+) = UDP-alpha-D-xylose + CO2 [RHEA:23916]
